Glycolysis in Winogradskyella wandonensis

Class: Carbohydrate degradation. Proteins placed by automatic annotation (unreviewed entries).

Sub-pathway: D-glyceraldehyde 3-phosphate and glycerone phosphate from D-glucose
Step 2 of 4: glucose-6-phosphate isomerase (EC 5.3.1.9). Genes: pgi (DFQ05_1396, A0A4R1KSN9)
  alpha-D-glucose 6-phosphate = beta-D-fructose 6-phosphate [RHEA:11816]
Step 3 of 4: 6-phosphofructokinase (EC 2.7.1.11). Genes: pfkA (DFQ05_0682, A0A4R1KX03)
  beta-D-fructose 6-phosphate + ATP = beta-D-fructose 1,6-bisphosphate + ADP + H(+) [RHEA:16109]
Step 4 of 4: fructose-bisphosphate aldolase (EC 4.1.2.13). Genes: DFQ05_1150 (A0A4R1KQP1)
  beta-D-fructose 1,6-bisphosphate = D-glyceraldehyde 3-phosphate + dihydroxyacetone phosphate [RHEA:14729]

Sub-pathway: D-glyceraldehyde 3-phosphate from glycerone phosphate
Step 1 of 1: triose-phosphate isomerase (EC 5.3.1.1). Genes: tpiA (DFQ05_0179, A0A4R1KVC4)
  D-glyceraldehyde 3-phosphate = dihydroxyacetone phosphate [RHEA:18585]

Sub-pathway: pyruvate from D-glyceraldehyde 3-phosphate
Step 2 of 5: phosphoglycerate kinase (EC 2.7.2.3). Genes: pgk (DFQ05_1606, A0A4R1KRZ5)
  (2R)-3-phosphoglycerate + ATP = (2R)-3-phospho-glyceroyl phosphate + ADP [RHEA:14801]
Step 3 of 5: phosphoglycerate mutase (2,3-diphosphoglycerate-dependent) (EC 5.4.2.11); phosphoglycerate mutase (2,3-diphosphoglycerate-independent) (EC 5.4.2.12). Genes: gpmI (DFQ05_1110, A0A4R1KQK4)
  (2R)-2-phosphoglycerate = (2R)-3-phosphoglycerate [RHEA:15901]
Step 4 of 5: phosphopyruvate hydratase (EC 4.2.1.11). Genes: eno (DFQ05_0110, A0A4R1KTV1)
  (2R)-2-phosphoglycerate = phosphoenolpyruvate + H2O [RHEA:10164]
Step 5 of 5: pyruvate kinase (EC 2.7.1.40). Genes: DFQ05_1730 (A0A4R1KSC3)
  pyruvate + ATP = phosphoenolpyruvate + ADP + H(+) [RHEA:18157]
